DTDP-L-rhamnose biosynthesis in Caulobacter vibrioides CB15

Class: Carbohydrate biosynthesis. Proteins placed by automatic annotation (unreviewed entries).

Member: dTDP-4-dehydrorhamnose 3,5-epimerase (EC 5.1.3.13). Genes: CC_3633 (Q9A2D2)
  dTDP-4-dehydro-6-deoxy-alpha-D-glucose = dTDP-4-dehydro-beta-L-rhamnose [RHEA:16969]
Member: dTDP-4-dehydrorhamnose reductase (EC 1.1.1.133). Genes: CC_3615 (Q9A2F0), CC_1140 (Q9A954)
  dTDP-beta-L-rhamnose + NADP(+) = dTDP-4-dehydro-beta-L-rhamnose + NADPH + H(+) [RHEA:21796]
